Organism: Botrytis paeoniae. Proteins placed by automatic annotation (unreviewed entries).

Sub-pathway: succinate from succinyl-CoA (ligase route)
Step 1 of 1: succinate--CoA ligase (ADP-forming) (EC 6.2.1.5). Genes: BPAE_0189g00070 (A0A4Z1FBR0), BPAE_0007g00450 (A0A4Z1G347)
  succinate + ATP + CoA = succinyl-CoA + ADP + phosphate [RHEA:17661]

Sub-pathway: fumarate from succinate (eukaryal route)
Step 1 of 1: succinate dehydrogenase (EC 1.3.5.1). Genes: BPAE_0007g00250 (A0A4Z1G323), BPAE_0006g00830 (A0A4Z1G7X5)
  a quinone + succinate = fumarate + a quinol [RHEA:40523]

Pathway: tricarboxylic acid cycle (carbohydrate metabolism) in Botrytis paeoniae.
